Ubiquinone biosynthesis in Saccharomyces cerevisiae RM11-1a

Class: Cofactor biosynthesis. Proteins placed by automatic annotation (unreviewed entries).

Member: 4-hydroxybenzoate polyprenyltransferase (EC 2.5.1.39). Genes: COQ2 (SCRG_03100, B3LPK1)
  an all-trans-polyprenyl diphosphate + 4-hydroxybenzoate = a 4-hydroxy-3-(all-trans-polyprenyl)benzoate + diphosphate [RHEA:44504]
Member: 2-methoxy-6-polyprenyl-1,4-benzoquinol methylase (EC 2.1.1.201). Genes: COQ5 (SCRG_01789, B3LLE9)
  2-methoxy-6-(all-trans-hexaprenyl)benzene-1,4-diol + S-adenosyl-L-methionine = 5-methoxy-2-methyl-3-(all-trans-hexaprenyl)benzene-1,4-diol + S-adenosyl-L-homocysteine + H(+) [RHEA:44752]
Member: 3-demethoxyubiquinol 3-hydroxylase (EC 1.14.99.60). Genes: COQ7 (SCRG_01520, B3LJG7)
  a 5-methoxy-2-methyl-3-(all-trans-polyprenyl)benzene-1,4-diol + AH2 + O2 = a 3-demethylubiquinol + A + H2O [RHEA:50908]
Member: polyprenyldihydroxybenzoate methyltransferase (EC 2.1.1.114); 3-demethylubiquinol 3-O-methyltransferase (EC 2.1.1.64). Genes: COQ3 (SCRG_01308, B3LIW7)
  a 3-demethylubiquinone + S-adenosyl-L-methionine = a ubiquinone + S-adenosyl-L-homocysteine [RHEA:81215]
  3,4-dihydroxy-5-(all-trans-hexaprenyl)benzoate + S-adenosyl-L-methionine = 4-hydroxy-3-methoxy-5-(all-trans-hexaprenyl)benzoate + S-adenosyl-L-homocysteine + H(+) [RHEA:14121]
  3-demethylubiquinol-6 + S-adenosyl-L-methionine = ubiquinol-6 + S-adenosyl-L-homocysteine + H(+) [RHEA:44400]
Member: 2-methoxy-6-polyprenylphenol 4-hydroxylase (EC 1.14.15.46); 4-hydroxy-3-polyprenylbenzoate 5-hydroxylase (EC 1.14.15.45). Genes: COQ6 (SCRG_00769, B3LHY5)
  2-methoxy-6-(all-trans-hexaprenyl)phenol + 2 reduced [2Fe-2S]-[ferredoxin] + O2 + 2 H(+) = 2-methoxy-6-(all-trans-hexaprenyl)benzene-1,4-diol + 2 oxidized [2Fe-2S]-[ferredoxin] + H2O [RHEA:81279]
  4-amino-5-hydroxy-3-(all-trans-hexaprenyl)benzoate + 4 reduced [2Fe-2S]-[ferredoxin] + O2 + 5 H(+) = 3,4-dihydroxy-5-(all-trans-hexaprenyl)benzoate + 4 oxidized [2Fe-2S]-[ferredoxin] + NH4(+) + H2O [RHEA:58396]
  4-hydroxy-3-(all-trans-hexaprenyl)benzoate + 2 reduced [2Fe-2S]-[ferredoxin] + O2 + 2 H(+) = 3,4-dihydroxy-5-(all-trans-hexaprenyl)benzoate + 2 oxidized [2Fe-2S]-[ferredoxin] + H2O [RHEA:20361]
  4-amino-3-(all-trans-hexaprenyl)benzoate + 2 reduced [2Fe-2S]-[ferredoxin] + O2 + 2 H(+) = 4-amino-5-hydroxy-3-(all-trans-hexaprenyl)benzoate + 2 oxidized [2Fe-2S]-[ferredoxin] + H2O [RHEA:58392]
Other members. Genes: SCRG_04159 (B3RH91)
